A KEGG organism pathway
Organism: Terrisporobacter glycolicus (Prokaryotes > Bacteria > Clostridia > Terrisporobacter)
The steps and any description are KEGG's general ones. This genome's genes are matched to them by orthology.
Only part of this genome's gene assignments is listed here.

Reactions
- L-Tyrosine <=> 3-(4-Hydroxyphenyl)pyruvate. L-Tyrosine + 2-Oxoglutarate <=> 3-(4-Hydroxyphenyl)pyruvate + L-Glutamate (R00734, EC 2.6.1.1, 2.6.1.57, 2.6.1.9). Catalysed by aspartate aminotransferase: L0P85_05260, L0P85_12375, L0P85_17930; histidinol-phosphate aminotransferase: hisC (L0P85_10700); aromatic-amino-acid transaminase: L0P85_16150.
- 3,4-Dihydroxyphenylethyleneglycol <=> 3,4-Dihydroxymandelaldehyde. 3,4-Dihydroxyphenylethyleneglycol + NAD+ <=> 3,4-Dihydroxymandelaldehyde + NADH + H+ (R04880, EC 1.1.1.1). Catalysed by acetaldehyde dehydrogenase / alcohol dehydrogenase: adhE (L0P85_13795), adhE (L0P85_13820); alcohol dehydrogenase: L0P85_07440.

Name of this pathway: Tyrosine metabolism - Terrisporobacter glycolicus
KEGG pathway tgc00350
Class: Metabolism > Amino acid metabolism
